Organism: Tepidicaulis marinus. Proteins placed by automatic annotation (unreviewed entries).

Sub-pathway: heme A from heme O
Step 1 of 1: heme a synthase (EC 1.17.99.9). Genes: ctaA (M2A_0597, A0A081B7T0)
  Fe(II)-heme o + 2 A + H2O = Fe(II)-heme a + 2 AH2 [RHEA:63388]

Pathway: heme A biosynthesis (porphyrin-containing compound metabolism) in Tepidicaulis marinus.
